Pyrimidine catabolism in Ruegeria marina CGMCC 1 9108
Subsystem of EMBL GEMs Ruegeria marina CGMCC 1 9108, a genome-scale metabolic model of Ruegeria marina CGMCC 1 9108. It holds 3 reactions and 3 genes.
The model file names no subsystems; reactions are grouped by the subsystem or pathway that their identifiers have in BiGG, VMH, KEGG or MetaCyc, so a group may be only a fragment of its pathway.

1. Dihydropyrimidinase (5,6-dihydrouracil), EC 3.5.2.2
   5,6-dihydrouracil + H2O -> H+ + N-Carbamoyl-beta-alanine  (cytosol)
   Genes: WP_093035903.1

2. B-ureidopropionase, EC 3.5.1.6
   2 H+ + H2O + N-Carbamoyl-beta-alanine -> Beta-Alanine + CO2 + Ammonium  (cytosol)
   Genes: WP_093029481.1

3. Dihydrouracil dehydrogenase (NADP), EC 1.3.1.2
   5,6-dihydrouracil + NADP+ <-> H+ + NADPH + Uracil  (cytosol)
   Genes: WP_093029489.1

Genes: WP_093035903.1, WP_093029489.1, WP_093029481.1